A KEGG organism pathway
Organism: Acidiphilium cryptum (Prokaryotes > Bacteria > Alphaproteobacteria > Acidiphilium)
Derived from the reference map by orthology, which does not show that the pathway is active here.

Reactions
  Squalene <=> Diploptene (R07322, EC 5.4.99.17). Catalysed by squalene-hopene/tetraprenyl-beta-curcumene cyclase: Acry_1685.
  Squalene => Diplopterol. Squalene + H2O <=> Diplopterol (R07323, EC 4.2.1.129). Catalysed by squalene-hopene/tetraprenyl-beta-curcumene cyclase: Acry_1685.

This pathway is Sesquiterpenoid and triterpenoid biosynthesis - Acidiphilium cryptum.
KEGG pathway acr00909
Class: Metabolism > Metabolism of terpenoids and polyketides
